Propanoate metabolism - Sodalis glossinidius
KEGG pathway sgl00640
Organism: Sodalis glossinidius (Prokaryotes > Bacteria > Enterobacteria > Sodalis)
Genes are placed on KEGG's reference pathway by orthology. The organism may not use every step.
Class: Metabolism > Carbohydrate metabolism

[Reactions]
  (Z)-But-2-ene-1,2,3-tricarboxylate <=> (2S,3R)-3-Hydroxybutane-1,2,3-tricarboxylate. (2S,3R)-3-Hydroxybutane-1,2,3-tricarboxylate <=> (Z)-But-2-ene-1,2,3-tricarboxylate + H2O (R04425, EC 4.2.1.99). Catalysed by aconitate hydratase 2 / 2-methylisocitrate dehydratase: SG0477.
  Propanoyl-CoA <=> Propionyladenylate. Propionyladenylate + CoA <=> AMP + Propanoyl-CoA (R00926, EC 6.2.1.1). Catalysed by acetyl-CoA synthetase: SG2122.
  Propionyladenylate <=> Propanoate. ATP + Propanoate <=> Diphosphate + Propionyladenylate (R01354, EC 6.2.1.1). Catalysed by acetyl-CoA synthetase: SG2122.
  Propanoyl phosphate <=> Propanoyl-CoA. Propanoyl-CoA + Orthophosphate <=> Propanoyl phosphate + CoA (R00921, EC 2.3.1.8). Catalysed by phosphate acetyltransferase: SG1607.
  2-Oxobutanoate <=> Propanoyl-CoA. 2-Oxobutanoate + CoA <=> Propanoyl-CoA + Formate (R06987, EC 2.3.1.54). Catalysed by formate C-acetyltransferase: SG0988.
  Enzyme N6-(dihydrolipoyl)lysine => Enzyme N6-(lipoyl)lysine. Enzyme N6-(dihydrolipoyl)lysine + NAD+ <=> Enzyme N6-(lipoyl)lysine + NADH + H+ (R07618, EC 1.8.1.4). Catalysed by dihydrolipoyl dehydrogenase: SG0469.
  Propanoate <=> Propanoyl phosphate. ATP + Propanoate <=> ADP + Propanoyl phosphate (R01353, EC 2.7.2.1). Catalysed by acetate kinase: SG1606.
  Acetyl-CoA => Malonyl-CoA. ATP + Acetyl-CoA + HCO3- <=> ADP + Orthophosphate + Malonyl-CoA (R00742, EC 6.4.1.2). Catalysed by acetyl-CoA carboxylase, biotin carboxylase subunit: SG0152; acetyl-CoA carboxylase carboxyl transferase subunit alpha: SG1927; acetyl-CoA carboxylase carboxyl transferase subunit beta: SG1617; acetyl-CoA carboxylase biotin carboxyl carrier protein: SG0153.
  Succinate <=> Succinyl-CoA. ATP + Succinate + CoA <=> ADP + Orthophosphate + Succinyl-CoA (R00405, EC 6.2.1.5). Catalysed by succinyl-CoA synthetase alpha subunit: SG0879; succinyl-CoA synthetase beta subunit: SG0878.
  Glycerone phosphate => Methylglyoxal. Glycerone phosphate <=> Methylglyoxal + Orthophosphate (R01016, EC 4.2.3.3). Catalysed by methylglyoxal synthase: SG1032.

[Compounds on the reference map, across all species]
Acetyl-CoA; Oxaloacetate; Succinate; Thiamin diphosphate; Malonyl-CoA; Succinyl-CoA; beta-Alanine; Propanoyl-CoA; 2-Oxobutanoate; Glycerone phosphate; Propanoate; (S)-Lactate; 3-Oxopropanoate; (S)-Lactaldehyde; Propanal; Acrylic acid; Methylglyoxal; Propane-1,2-diol; (S)-Methylmalonyl-CoA; Propynoate; Lactoyl-CoA; Propenoyl-CoA; 3-Hydroxypropanoate; (R)-Methylmalonyl-CoA; Methylmalonate; 2-Methylcitrate; beta-Alanyl-CoA; Propanoyl phosphate; (Z)-But-2-ene-1,2,3-tricarboxylate; (2S,3R)-3-Hydroxybutane-1,2,3-tricarboxylate; Hydroxyacetone; 3-Hydroxypropionyl-CoA; Propane-1-ol; Propionyladenylate; 2-Hydroxybutanoic acid; 3-Oxopropionyl-CoA; (S)-Methylmalonate semialdehyde; Enzyme N6-(lipoyl)lysine; Enzyme N6-(dihydrolipoyl)lysine; 2-(alpha-Hydroxypropyl)thiamine diphosphate; Enzyme N6-(S-propyldihydrolipoyl)lysine; 2-Methyl-trans-aconitate

[Related pathways]
  Glycolysis / Gluconeogenesis; Citrate cycle (TCA cycle); Glycine, serine and threonine metabolism; Cysteine and methionine metabolism; Valine, leucine and isoleucine degradation; beta-Alanine metabolism; Pyruvate metabolism; C5-Branched dibasic acid metabolism; Pantothenate and CoA biosynthesis
